Cell wall biosynthesis in Bifidobacterium gallicum DSM 20093
Subsystem of AGORA2 Bifidobacterium gallicum DSM 20093, a genome-scale metabolic model of Bifidobacterium gallicum DSM 20093, version 2.01. It holds 35 reactions and 17 genes.

- N-Acetyl-beta-D-mannosaminyl-1,4-N-acetyl-D- glucosaminyldiphosphoundecaprenol + 45 CDPglycerol <=> 45 CMP + 45 proton + Prenol-45n teichoic acid in the cytosol. CDP-glycerol polyglycerophosphate glycerophosphotransferase, no gene assigned.
- 45 D-alanine + 45 ATP + Prenol-45n teichoic acid => 45 AMP + 45 Water + 45 Diphosphate + Prenol-45n teichoic acid-alanine substituted in the cytosol. D-alanine-polyphosphoribitol ligase, no gene assigned.
- Peptidoglycan polymer (n-1 subunits) + Prenol-45n teichoic acid-alanine substituted <=> glycerol teichoic acid (n=45), linked, D-ala substituted + Undecaprenyl phosphate in the cytosol. Teichoic acid D-alanine substituted export, encoded by 561180.4.peg.1195.
- UDP-N-acetyl-alpha-D-glucosamine(2-) + Undecaprenyl phosphate => UMP + Undecaprenyl diphospho N-acetyl-glucosamine in the cytosol. UDP-N-acetylglucosamine:undecaprenylphosphate N-acetylglucosamine -1-phosphate transferase (EC 2.7.8.33), encoded by 561180.4.peg.938.
- Water + 30 UDP-N-acetyl-D-galactosamine(2-) + 30 UDPglucose <=> minor teichoic acid (acetylgalactosamine glucose phosphate, n=30) + 30 UDP + 30 UMP in the cytosol. Minor teichoic acid synthesis (n=30), no gene assigned.
- UDP-N-acetylmuramoyl-L-alanyl-gamma-D-glutamyl-L-lysyl-D-alanyl-D-alanine + Undecaprenyl phosphate => Undecaprenyl-diphospho-N-acetylmuramoyl-L-alanyl-gamma-D-glutamyl-L-lysyl-D-alanyl-D-alanine + UMP in the cytosol. phospho-N-acetylmuramoyl-pentapeptide-transferase (gamma-glutamate) (EC 2.7.8.13), encoded by 561180.4.peg.320.
- Undecaprenyl-diphospho-N-acetylmuramoyl-L-alanyl-gamma-D-glutamyl-L-lysyl-D-alanyl-D-alanine + UDP-N-acetyl-alpha-D-glucosamine(2-) => proton + Undecaprenyl-diphospho-N-acetylmuramoyl-(N-acetylglucosamine)-L-alanyl-gamma-D-glutamyl-L-lysyl-D-alanyl-D-alanine + UDP in the cytosol. UDP-N-acetylglucosamine-N-acetylmuramyl-(pentapeptide)pyrophosphoryl-undecaprenol N-acetylglucosamine transferase (EC 2.4.1.227), encoded by 561180.4.peg.323.
- ATP + Ammonium + Undecaprenyl-diphospho-N-acetylmuramoyl-(N-acetylglucosamine)-L-alanyl-gamma-D-glutamyl-L-lysyl-D-alanyl-D-alanine => ADP + proton + hydrogenphosphate + Undecaprenyl-diphospho-N-acetylmuramoyl-(N-acetylglucosamine)-L-alanyl-D-isoglutaminyl-L-lysyl-D-alanyl-D-alanine in the cytosol. glutamine synthetase (uaaGgla) (EC 6.3.1.2), encoded by 561180.4.peg.300 or 561180.4.peg.680.
- Undecaprenyl phosphate + UDP-N-acetylmuramoyl-L-alanyl-D-glutamyl-meso-2,6-diaminopimeloyl-D-alanyl-D-alanine => Undecaprenyl-diphospho-N-acetylmuramoyl-L-alanyl-D-glutamyl-meso-2,6-diaminopimeloyl-D-alanyl-D-alanine + UMP in the cytosol. phospho-N-acetylmuramoyl-pentapeptide-transferase (meso-2,6-diaminopimelate) (EC 2.7.8.13), encoded by 561180.4.peg.320.
- UDP-N-acetyl-alpha-D-glucosamine(2-) + Undecaprenyl-diphospho-N-acetylmuramoyl-L-alanyl-D-glutamyl-meso-2,6-diaminopimeloyl-D-alanyl-D-alanine => proton + Undecaprenyl-diphospho-N-acetylmuramoyl-(N-acetylglucosamine)-L-ala-D-glu-meso-2,6-diaminopimeloyl-D-ala-D-ala + UDP in the cytosol. UDP-N-acetylglucosamine-N-acetylmuramyl-(pentapeptide)pyrophosphoryl-undecaprenol N-acetylglucosamine transferase (EC 2.4.1.227), encoded by 561180.4.peg.323.
- ATP + Ammonium + Undecaprenyl-diphospho-N-acetylmuramoyl-(N-acetylglucosamine)-L-ala-D-glu-meso-2,6-diaminopimeloyl-D-ala-D-ala => ADP + proton + hydrogenphosphate + Undecaprenyl-diphospho-N-acetylmuramoyl-(N-acetylglucosamine)-L-alanyl-D-glutaminyl-meso-2,6-diaminopimeloyl-D-alanyl-D-alanine in the cytosol. glutamine synthetase (uaagmda) (EC 6.3.1.2), encoded by 561180.4.peg.300 or 561180.4.peg.680.
- Peptidoglycan polymer (n-1 subunits) + proton + Undecaprenyl-diphospho-N-acetylmuramoyl-(N-acetylglucosamine)-L-ala-D-glu-meso-2,6-diaminopimeloyl-D-ala-D-ala => Peptidoglycan polymer (n subunits) + Carbon dioxide + Undecaprenyl diphosphate in the cytosol. Peptidoglycan subunit synthesis, encoded by 561180.4.peg.1222 or 561180.4.peg.414.
- Water + Undecaprenyl diphosphate => proton + hydrogenphosphate + Undecaprenyl phosphate in the cytosol. undecaprenyl-diphosphatase (EC 3.6.1.27), encoded by 561180.4.peg.570.
- Peptidoglycan polymer (n-1 subunits) + Prenol-45n teichoic acid-glucose substituted <=> glycerol teichoic acid (n=45), linked, glucose substituted + Undecaprenyl phosphate in the cytosol. Teichoic acid glucose substituted export, encoded by 561180.4.peg.1195.
- Peptidoglycan polymer (n-1 subunits) + Prenol-45n teichoic acid <=> glycerol teichoic acid (n=45), linked, unsubstituted + Undecaprenyl phosphate in the cytosol. Teichoic acid unsubstituted export, encoded by 561180.4.peg.1195.
- Prenol-45n teichoic acid + 45 UDPglucose <=> 45 proton + Prenol-45n teichoic acid-glucose substituted + 45 UDP in the cytosol. Polyglycerol-phosphate alpha-glucosyltransferase, no gene assigned.
- Acetyl-CoA + D-Glucosamine 1-phosphate => N-Acetyl-D-glucosamine 1-phosphate + Coenzyme A + proton in the cytosol. glucosamine-1-phosphate N-acetyltransferase (EC 2.3.1.157), encoded by 561180.4.635_5_4.peg.
- ATP + Ammonium + Undecaprenyl-diphospho-N-acetylmuramoyl-(N-acetylglucosamine)-L-alanyl-D-glutamyl-L-lysyl-D-alanyl-D-alanine => ADP + proton + hydrogenphosphate + Undecaprenyl-diphospho-N-acetylmuramoyl-(N-acetylglucosamine)-L-alanyl-D-glutaminyl-L-lysyl-D-alanyl-D-alanine in the cytosol. glutamine synthetase (uaaAgld) (EC 6.3.1.2), encoded by 561180.4.peg.300 or 561180.4.peg.680.
- D-Glucosamine 1-phosphate <=> D-Glucosamine 6-phosphate in the cytosol. phosphoglucosamine mutase (EC 5.4.2.10), encoded by 561180.4.482_3.peg.
- dTDP-4-dehydro-6-deoxy-alpha-D-glucose(2-) => dTDP-4-dehydro-6-deoxy-L-mannose(2-) in the cytosol. DTDP-4-Dehydrorhamnose 3, 5-Epimerase (EC 5.1.3.13), encoded by 561180.4.peg.432.
- Myristoyllipoteichoic acid (n=24), linked, unsubstituted + 24 UDP-N-acetyl-alpha-D-glucosamine(2-) <=> 24 proton + Myristoyllipoteichoic acid (n=24), linked, N-acetyl-D-glucosamine + 24 UDP in the cytosol. myristoyl-lipoteichoic acid synthesis (n=24), linked, N-acetylglucosamine substituted (EC 2.7.8.-), encoded by 561180.4.peg.938.
- Palmitoyllipoteichoic acid (n=24), linked, unsubstituted + 24 UDP-N-acetyl-alpha-D-glucosamine(2-) <=> 24 proton + Palmitoyllipoteichoic acid (n=24), linked, N-acetyl-D-glucosamine + 24 UDP in the cytosol. palmitoyl-lipoteichoic acid synthesis (n=24), linked, N-acetylglucosamine substituted (EC 2.7.8.-), encoded by 561180.4.peg.938.
- Stearoyllipoteichoic acid (n=24), linked, unsubstituted + 24 UDP-N-acetyl-alpha-D-glucosamine(2-) <=> 24 proton + Stearoyllipoteichoic acid (n=24), linked, N-acetyl-D-glucosamine + 24 UDP in the cytosol. stearoyl-lipoteichoic acid synthesis (n=24), linked, N-acetylglucosamine substituted (EC 2.7.8.-), encoded by 561180.4.peg.938.
- Anteisopentadecanoyllipoteichoic acid (n=24), linked, unsubstituted + 24 UDP-N-acetyl-alpha-D-glucosamine(2-) <=> Anteisopentadecanoyllipoteichoic acid (n=24), linked, N-acetyl-D-glucosamine + 24 proton + 24 UDP in the cytosol. anteisopentadecanoyl-lipoteichoic acid synthesis (n=24), linked, N-acetylglucosamine substituted (EC 2.7.8.-), encoded by 561180.4.peg.938.
- Anteisoheptadecanoyllipoteichoic acid (n=24), linked, unsubstituted + 24 UDP-N-acetyl-alpha-D-glucosamine(2-) <=> Anteisoheptadecanoyllipoteichoic acid (n=24), linked, N-acetyl-D-glucosamine + 24 proton + 24 UDP in the cytosol. anteisoheptadecanoyl-lipoteichoic acid synthesis (n=24), linked, N-acetylglucosamine substituted (EC 2.7.8.-), encoded by 561180.4.peg.938.
- Isotetradecanoyllipoteichoic acid (n=24), linked, unsubstituted + 24 UDP-N-acetyl-alpha-D-glucosamine(2-) <=> 24 proton + Isotetradecanoyllipoteichoic acid (n=24), linked, N-acetyl-D-glucosamine + 24 UDP in the cytosol. isotetradecanoyl-lipoteichoic acid synthesis (n=24), linked, N-acetylglucosamine substituted (EC 2.7.8.-), encoded by 561180.4.peg.938.
- Isopentadecanoyllipoteichoic acid (n=24), linked, unsubstituted + 24 UDP-N-acetyl-alpha-D-glucosamine(2-) <=> 24 proton + Isopentadecanoyllipoteichoic acid (n=24), linked, N-acetyl-D-glucosamine + 24 UDP in the cytosol. isopentadecanoyl-lipoteichoic acid synthesis (n=24), linked, N-acetylglucosamine substituted (EC 2.7.8.-), encoded by 561180.4.peg.938.
- Isohexadecanoyllipoteichoic acid (n=24), linked, unsubstituted + 24 UDP-N-acetyl-alpha-D-glucosamine(2-) <=> 24 proton + Isohexadecanoyllipoteichoic acid (n=24), linked, N-acetyl-D-glucosamine + 24 UDP in the cytosol. isohexadecanoyl-lipoteichoic acid synthesis (n=24), linked, N-acetylglucosamine substituted (EC 2.7.8.-), encoded by 561180.4.peg.938.
- Isoheptadecanoyllipoteichoic acid (n=24), linked, unsubstituted + 24 UDP-N-acetyl-alpha-D-glucosamine(2-) <=> 24 proton + Isoheptadecanoyllipoteichoic acid (n=24), linked, N-acetyl-D-glucosamine + 24 UDP in the cytosol. isoheptadecanoyl-lipoteichoic acid synthesis (n=24), linked, N-acetylglucosamine substituted (EC 2.7.8.-), encoded by 561180.4.peg.938.
- proton + Nicotinamide adenine dinucleotide phosphate - reduced + UDP-N-acetyl-3-O-(1-carboxyvinyl)-D-glucosamine => Nicotinamide adenine dinucleotide phosphate + UDP-N-acetylmuramate in the cytosol. UDP-N-acetylenolpyruvoylglucosamine reductase (EC 1.1.1.158), encoded by 561180.4.peg.1096.
- L-alanine + ATP + UDP-N-acetylmuramate => ADP + proton + hydrogenphosphate + UDP-N-acetylmuramoyl-L-alanine in the cytosol. UDP-N-acetylmuramoyl-L-alanine synthetase (EC 6.3.2.8), encoded by 561180.4.peg.324.
- ATP + D-Glutamate + UDP-N-acetylmuramoyl-L-alanine => ADP + proton + hydrogenphosphate + UDP-N-acetylmuramoyl-L-alanyl-D-glutamate in the cytosol. UDP-N-acetylmuramoyl-L-alanyl-D-glutamate synthetase (EC 6.3.2.9), encoded by 561180.4.peg.321.
- meso-2,6-Diaminoheptanedioate + ATP + UDP-N-acetylmuramoyl-L-alanyl-D-glutamate => ADP + proton + hydrogenphosphate + UDP-N-acetylmuramoyl-L-alanyl-D-gamma-glutamyl-meso-2,6-diaminopimelate in the cytosol. UDP-N-acetylmuramoyl-L-alanyl-D-glutamyl-meso-2,6-diaminopimelate synthetase (EC 6.3.2.13), encoded by 561180.4.peg.318.
- D-Alanyl-D-alanine + ATP + UDP-N-acetylmuramoyl-L-alanyl-D-gamma-glutamyl-meso-2,6-diaminopimelate => ADP + proton + hydrogenphosphate + UDP-N-acetylmuramoyl-L-alanyl-D-glutamyl-meso-2,6-diaminopimeloyl-D-alanyl-D-alanine in the cytosol. UDP-N-acetylmuramoyl-L-alanyl-D-glutamyl-meso-2,6-diaminopimeloyl-D-alanyl-D-alanine synthetase (EC 6.3.2.15), encoded by 561180.4.peg.319.
- Farnesyl diphosphate + 8 Isopentenyl diphosphate => 8 Diphosphate + Undecaprenyl diphosphate in the cytosol. Undecaprenyl diphosphate synthase (EC 2.5.1.31), no gene assigned.